# Vesicle trafficking > post-Golgi trafficking > vesicle tethering > RAB5-RAB7-dependent pathway > MON1-CCZ1 RAB7 nucleotide exchange factor complex > component CCZ1

Organism: Cardamine hirsuta
Source: MapMan bin assignment (PLAZA 5.0)

Genes assigned to this bin (2):
- CARHR073550
- CARHR016520

Identifier: 22.3.4.5.5.2
Parent bin: Vesicle trafficking > post-Golgi trafficking > vesicle tethering > RAB5-RAB7-dependent pathway > MON1-CCZ1 RAB7 nucleotide exchange factor complex
